Dimethylallyl diphosphate biosynthesis in Peribacillus glennii

Class: Isoprenoid biosynthesis. Proteins placed by automatic annotation (unreviewed entries).

Sub-pathway: dimethylallyl diphosphate from (2E)-4-hydroxy-3-methylbutenyl diphosphate
Step 1 of 1: 4-hydroxy-3-methylbut-2-enyl diphosphate reductase (EC 1.17.7.4). Genes: ispH (D0466_07630, A0A372LIC6)
  dimethylallyl diphosphate + 2 oxidized [2Fe-2S]-[ferredoxin] + H2O = (2E)-4-hydroxy-3-methylbut-2-enyl diphosphate + 2 reduced [2Fe-2S]-[ferredoxin] + 2 H(+) [RHEA:24825]
  isopentenyl diphosphate + 2 oxidized [2Fe-2S]-[ferredoxin] + H2O = (2E)-4-hydroxy-3-methylbut-2-enyl diphosphate + 2 reduced [2Fe-2S]-[ferredoxin] + 2 H(+) [RHEA:24488]
